Glyoxylate cycle in Gossypium aridum

Class: Carbohydrate metabolism. Proteins placed by automatic annotation (unreviewed entries).

Sub-pathway: (S)-malate from isocitrate
Step 1 of 2: isocitrate lyase (EC 4.1.3.1). Genes: Goari_024050 (A0A7J8X4Y9), Goari_000715 (A0A7J8YJ73)
  D-threo-isocitrate = glyoxylate + succinate [RHEA:13245]
Step 2 of 2: malate synthase (EC 2.3.3.9). Genes: Goari_015780 (A0A7J8WH15)
  glyoxylate + acetyl-CoA + H2O = (S)-malate + CoA + H(+) [RHEA:18181]
